7,8-dihydroneopterin triphosphate biosynthesis in Pomacea canaliculata

Class: Cofactor biosynthesis. Proteins placed by automatic annotation (unreviewed entries).

Other members. Genes: C0Q70_13964 (A0A2T7NYT5)
